# Phenylalanine, tyrosine and tryptophan biosynthesis - Aquibium oceanicum
KEGG pathway meso00400
Organism: Aquibium oceanicum (Prokaryotes > Bacteria > Alphaproteobacteria > Aquibium)
The steps and any description are KEGG's general ones. This genome's genes are matched to them by orthology.
Only part of this genome's gene assignments is listed here.
Class: Metabolism > Amino acid metabolism

## Reactions
  1-(2-Carboxyphenylamino)-1-deoxy-D-ribulose 5-phosphate <=> Indoleglycerol phosphate. 1-(2-Carboxyphenylamino)-1-deoxy-D-ribulose 5-phosphate <=> Indoleglycerol phosphate + CO2 + H2O (R03508, EC 4.1.1.48). Catalysed by indole-3-glycerol phosphate synthase: BSQ44_13845.
  Indoleglycerol phosphate <=> L-Tryptophan. L-Serine + Indoleglycerol phosphate <=> L-Tryptophan + D-Glyceraldehyde 3-phosphate + H2O (R02722, EC 4.2.1.20). Catalysed by tryptophan synthase alpha chain: BSQ44_05425; tryptophan synthase beta chain: BSQ44_05410.
  Phenylpyruvate <=> L-Phenylalanine. L-Phenylalanine + 2-Oxoglutarate <=> Phenylpyruvate + L-Glutamate (R00694, EC 2.6.1.1, 2.6.1.9). Catalysed by aspartate aminotransferase: BSQ44_14480; histidinol-phosphate aminotransferase: BSQ44_09405, BSQ44_23190.
  Prephenate <=> 3-(4-Hydroxyphenyl)pyruvate. Prephenate + NAD+ <=> 3-(4-Hydroxyphenyl)pyruvate + CO2 + NADH + H+ (R01728, EC 1.3.1.12). Catalysed by cyclohexadieny/prephenate dehydrogenase: BSQ44_23185.
  3-(4-Hydroxyphenyl)pyruvate <=> L-Tyrosine. L-Tyrosine + 2-Oxoglutarate <=> 3-(4-Hydroxyphenyl)pyruvate + L-Glutamate (R00734, EC 2.6.1.1, 2.6.1.9). Catalysed by aspartate aminotransferase: BSQ44_14480; histidinol-phosphate aminotransferase: BSQ44_09405, BSQ44_23190.
  L-Arogenate => L-Tyrosine. L-Arogenate + NAD+ <=> L-Tyrosine + CO2 + NADH + H+ (R00732, EC 1.3.1.43). Catalysed by cyclohexadieny/prephenate dehydrogenase: BSQ44_23185.
  Indoleglycerol phosphate <=> Indole. Indoleglycerol phosphate <=> Indole + D-Glyceraldehyde 3-phosphate (R02340, EC 4.2.1.20). Catalysed by tryptophan synthase alpha chain: BSQ44_05425; tryptophan synthase beta chain: BSQ44_05410.
  Indole => L-Tryptophan. L-Serine + Indole <=> L-Tryptophan + H2O (R00674, EC 4.2.1.20). Catalysed by tryptophan synthase alpha chain: BSQ44_05425; tryptophan synthase beta chain: BSQ44_05410.

## Modules complete in this genome
  Tryptophan biosynthesis, chorismate => tryptophan (M00023)
